GMP biosynthesis in Scardovia wiggsiae F0424

Class: Purine metabolism. Proteins placed by automatic annotation (unreviewed entries).

Sub-pathway: GMP from XMP (L-Gln route)
Step 1 of 1: GMP synthase (glutamine-hydrolyzing) (EC 6.3.5.2). Genes: guaA (HMPREF9156_00291, J0LNZ7)
  XMP + L-glutamine + ATP + H2O = GMP + L-glutamate + AMP + diphosphate + 2 H(+) [RHEA:11680]
